NAD(+) biosynthesis in Paenibacillus swuensis

Class: Cofactor biosynthesis. Proteins placed by automatic annotation (unreviewed entries).

Sub-pathway: iminoaspartate from L-aspartate (oxidase route)
Step 1 of 1: L-aspartate oxidase (EC 1.4.3.16). Genes: SY83_06400 (A0A172TGB9)
  L-aspartate + O2 = iminosuccinate + H2O2 [RHEA:25876]

Sub-pathway: nicotinate D-ribonucleotide from nicotinate
Step 1 of 1: nicotinate phosphoribosyltransferase (EC 6.3.4.21). Genes: SY83_16555 (A0A172TKR2)
  5-phospho-alpha-D-ribose 1-diphosphate + nicotinate + ATP + H2O = nicotinate beta-D-ribonucleotide + ADP + phosphate + diphosphate [RHEA:36163]

Sub-pathway: quinolinate from iminoaspartate
Step 1 of 1: quinolinate synthase (EC 2.5.1.72). Genes: nadA (SY83_06405, A0A172TGG7)
  iminosuccinate + dihydroxyacetone phosphate = quinolinate + phosphate + 2 H2O + H(+) [RHEA:25888]

Sub-pathway: nicotinate D-ribonucleotide from quinolinate
Step 1 of 1: nicotinate-nucleotide diphosphorylase (carboxylating) (EC 2.4.2.19). Genes: SY83_06395 (A0A172TFY2)
  nicotinate beta-D-ribonucleotide + CO2 + diphosphate = quinolinate + 5-phospho-alpha-D-ribose 1-diphosphate + 2 H(+) [RHEA:12733]

Sub-pathway: deamido-NAD(+) from nicotinate D-ribonucleotide
Step 1 of 1: nicotinate-nucleotide adenylyltransferase (EC 2.7.7.18). Genes: nadD (SY83_14430, A0A172TKC4)
  nicotinate beta-D-ribonucleotide + ATP + H(+) = deamido-NAD(+) + diphosphate [RHEA:22860]

Sub-pathway: NAD(+) from deamido-NAD(+) (ammonia route)
Step 1 of 1: NAD(+) synthase (EC 6.3.1.5). Genes: nadE (SY83_02840, A0A172TEE6)
  deamido-NAD(+) + NH4(+) + ATP = AMP + diphosphate + NAD(+) + H(+) [RHEA:21188]
